Pathway: Peroxisome - Variovorax sp. PMC12
KEGG pathway vam04146
Organism: Variovorax sp. PMC12 (Prokaryotes > Bacteria > Betaproteobacteria > Variovorax)
Genes are placed on KEGG's reference pathway by orthology. The organism may not use every step.
Class: Cellular Processes > Transport and catabolism

[Genes]
  C4F17_22840: carnitine dehydratase [K01796; EC 5.1.99.4]
  C4F17_30630: carnitine dehydratase [K01796; EC 5.1.99.4]
  C4F17_30825: carnitine dehydratase [K01796; EC 5.1.99.4]
  C4F17_10095: AMP-dependent synthetase [K01897; EC 6.2.1.3]
  C4F17_11975: o-succinylbenzoate--CoA ligase [K01897; EC 6.2.1.3]
  C4F17_16690: long-chain-fatty-acid--CoA ligase [K01897; EC 6.2.1.3]
  C4F17_16730: dicarboxylate--CoA ligase PimA [K01897; EC 6.2.1.3]
  C4F17_20690: long-chain fatty acid--CoA ligase [K01897; EC 6.2.1.3]
  C4F17_21205: long-chain fatty acid--CoA ligase [K01897; EC 6.2.1.3]
  C4F17_21505: 4-coumarate--CoA ligase [K01897; EC 6.2.1.3]
  C4F17_22050: AMP-dependent synthetase [K01897; EC 6.2.1.3]
  C4F17_22205: long-chain fatty acid--CoA ligase [K01897; EC 6.2.1.3]
  C4F17_30785: long-chain fatty acid--CoA ligase [K01897; EC 6.2.1.3]
  C4F17_06970: malonyl-CoA decarboxylase [K01578; EC 4.1.1.9]
  C4F17_04690: serine--glyoxylate aminotransferase [K00830; EC 2.6.1.44, 2.6.1.45, 2.6.1.51]
  C4F17_06370: NADP-dependent isocitrate dehydrogenase [K00031; EC 1.1.1.42]
  C4F17_11795: NADP-dependent isocitrate dehydrogenase [K00031; EC 1.1.1.42]
  C4F17_00210: hydroxymethylglutaryl-CoA lyase [K01640; EC 4.1.3.4]
  C4F17_01945: hydroxymethylglutaryl-CoA lyase [K01640; EC 4.1.3.4]
  C4F17_16425: hydroxymethylglutaryl-CoA lyase [K01640; EC 4.1.3.4]
  C4F17_22540: hydroxymethylglutaryl-CoA lyase [K01640; EC 4.1.3.4]
  C4F17_16200: catalase HPII [K03781; EC 1.11.1.6]
  C4F17_28850: catalase HPII [K03781; EC 1.11.1.6]
  C4F17_09995: superoxide dismutase family protein [K04565; EC 1.15.1.1]
  C4F17_03595: superoxide dismutase [Mn] [K04564; EC 1.15.1.1]
  C4F17_06390: superoxide dismutase [Fe] [K04564; EC 1.15.1.1]
  C4F17_20725: superoxide dismutase [Fe] [K04564; EC 1.15.1.1]
